Organism: Streptomyces pristinaespiralis ATCC 25486. Proteins placed by automatic annotation (unreviewed entries).

Sub-pathway: 7,8-dihydroneopterin triphosphate from GTP
Step 1 of 1: GTP cyclohydrolase I (EC 3.5.4.16). Genes: folE (SSDG_01060, B5H7B4), folE (SSDG_04928, B5HIA5)
  GTP + H2O = 7,8-dihydroneopterin 3'-triphosphate + formate + H(+) [RHEA:17473]

Pathway: 7,8-dihydroneopterin triphosphate biosynthesis (cofactor biosynthesis) in Streptomyces pristinaespiralis ATCC 25486.
